# Caffeine metabolism - Monomorium pharaonis (pharaoh ant)
KEGG pathway mpha00232
Organism: Monomorium pharaonis (pharaoh ant) (Eukaryotes > Animals > Insects > Hymenoptera)
Genes are placed on KEGG's reference pathway by orthology. The organism may not use every step.
Class: Metabolism > Biosynthesis of other secondary metabolites

Reactions:
* 1-Methylxanthine => 1-Methyluric acid. 1-Methylxanthine + H2O + Oxygen <=> 1-Methyluric acid + Hydrogen peroxide (R07942, EC 1.17.3.2). Catalysed by xanthine dehydrogenase/oxidase: 105828703, 105828704, 105830547, ry (105831295), 105835087, 105835225.
* 1,3,7-Trimethyluric acid => 3,6,8-Trimethylallantoin. 1,3,7-Trimethyluric acid + Oxygen + 2 H2O <=> 3,6,8-Trimethylallantoin + CO2 + Hydrogen peroxide (R07981, EC 1.7.3.3). Catalysed by urate oxidase: 105838404.
* 1,7-Dimethylxanthine => 1,7-Dimethyluric acid. 1,7-Dimethylxanthine + Oxygen + H2O <=> 1,7-Dimethyluric acid + Hydrogen peroxide (R07977, EC 1.17.3.2). Catalysed by xanthine dehydrogenase/oxidase: 105828703, 105828704, 105830547, ry, 105835087, 105835225.
* Theobromine => 3,7-Dimethyluric acid. Theobromine + H2O + Oxygen <=> 3,7-Dimethyluric acid + Hydrogen peroxide (R07978, EC 1.17.3.2). Catalysed by xanthine dehydrogenase/oxidase: 105828703, 105828704, 105830547, ry, 105835087, 105835225.
* 7-Methylxanthine => 7-Methyluric acid. 7-Methylxanthine + Oxygen + H2O <=> 7-Methyluric acid + Hydrogen peroxide (R07979, EC 1.17.3.2). Catalysed by xanthine dehydrogenase/oxidase: 105828703, 105828704, 105830547, ry, 105835087, 105835225.
